Pyridoxine 5'-phosphate biosynthesis in Pseudomonas reinekei

Class: Cofactor biosynthesis. Proteins placed by automatic annotation (unreviewed entries).

Sub-pathway: pyridoxine 5'-phosphate from D-erythrose 4-phosphate
Step 2 of 5: 4-phosphoerythronate dehydrogenase (EC 1.1.1.290). Genes: pdxB (BVK86_08575, A0A1H0IKR6)
  4-phospho-D-erythronate + NAD(+) = (R)-3-hydroxy-2-oxo-4-phosphooxybutanoate + NADH + H(+) [RHEA:18829]
Step 3 of 5: phosphoserine transaminase (EC 2.6.1.52). Genes: serC (BVK86_16015, A0A1H0JV78)
  O-phospho-L-serine + 2-oxoglutarate = 3-phosphooxypyruvate + L-glutamate [RHEA:14329]
  4-(phosphooxy)-L-threonine + 2-oxoglutarate = (R)-3-hydroxy-2-oxo-4-phosphooxybutanoate + L-glutamate [RHEA:16573]
Step 4 of 5: 4-hydroxythreonine-4-phosphate dehydrogenase (EC 1.1.1.262). Genes: pdxA (BVK86_09255, A0A1H0QLZ4)
  4-(phosphooxy)-L-threonine + NAD(+) = 3-amino-2-oxopropyl phosphate + CO2 + NADH [RHEA:32275]
Step 5 of 5: pyridoxine 5'-phosphate synthase (EC 2.6.99.2). Genes: pdxJ (BVK86_11970, A0A1H0LJ67)
  3-amino-2-oxopropyl phosphate + 1-deoxy-D-xylulose 5-phosphate = pyridoxine 5'-phosphate + phosphate + 2 H2O + H(+) [RHEA:15265]
